UHRF2: predicted functional interactions
Reactome functional interaction network. Organism: Homo sapiens.

UHRF2 has a predicted functional interaction (classifier score) with BRD3 (0.88), CUL4B (0.89), EHMT2 (0.89), HMGB2 (0.89), PBRM1 (0.89), PCNP (0.96), UHRF1 (0.92).